A KEGG organism pathway
Organism: Planococcus maritimus (Prokaryotes > Bacteria > Bacilli > Planococcus)
Genes are placed on KEGG's reference pathway by orthology. The organism may not use every step.
Only part of this genome's gene assignments is listed here.

Genes:
- BBI11_11105: phospho-N-acetylmuramoyl-pentapeptide-transferase [K01000; EC 2.7.8.13]
- BBI11_03615: alanine racemase [K01775; EC 5.1.1.1]
- BBI11_03575: D-alanine--D-alanine ligase A [K01921; EC 6.3.2.4]
- BBI11_03580: UDP-N-acetylmuramoylalanyl-D-glutamate--2,6-diaminopimelate ligase [K01929; EC 6.3.2.10]
- BBI11_09700: UDP-N-acetylglucosamine--N-acetylmuramyl-(pentapeptide) pyrophosphoryl-undecaprenol N-acetylglucosamine transferase [K02563; EC 2.4.1.227]
- BBI11_03490: D-alanyl-D-alanine carboxypeptidase [K07260; EC 3.4.17.14]

The pathway described above: Vancomycin resistance - Planococcus maritimus
KEGG pathway pmat01502
Class: Human Diseases > Drug resistance: antimicrobial
